# Thyroid hormone signaling pathway - Oryctolagus cuniculus (rabbit)
KEGG pathway ocu04919
Organism: Oryctolagus cuniculus (rabbit) (Eukaryotes > Animals > Mammals > Lagomorpha)
Derived from the reference map by orthology, which does not show that the pathway is active here.
Class: Organismal Systems > Endocrine system

The thyroid hormones (THs) are important regulators of growth, development and metabolism. The action of TH is mainly mediated by T3 (3,5,3'-triiodo-L-thyronine). Thyroid hormones, L-thyroxine (T4) and T3 enter the cell through transporter proteins. Although the major form of TH in the blood is T4, it is converted to the more active hormone T3 within cells. T3 binds to nuclear thyroid hormone receptors (TRs), which functions as a ligand-dependent transcription factor and controls the expression of target genes (genomic action). Nongenomic mechanisms of action is initiated at the integrin receptor. The plasma membrane alpha(v)beta(3)-integrin has distinct binding sites for T3 and T4. One binding site binds only T3 and activates the phosphatidylinositol 3-kinase (PI3K) pathway. The other binding site binds both T3 and T4 and activates the ERK1/2 MAP kinase pathway.

[Interactions and regulation (reference wiring, genes placed by orthology)]
  Triiodothyronine activates the complex of ITGB3 + ITGAV.
  The complex of ITGB3 + ITGAV indirectly activates PLCB1 group (PLCB1, PLCB2, PLCB4, PLCB3, PLCD4, PLCD3, PLCD1, PLCE1, PLCG1, PLCG2, PLCZ1) and HRAS group (HRAS, KRAS, NRAS, 127489236 [KRAS]).
  HRAS group activates RAF1.
  RAF1 activates MAP2K1/127489461 [MAP2K1] by phosphorylation.
  MAP2K1/127489461 [MAP2K1] activates MAPK1/MAPK3 by phosphorylation.
  MAPK1/MAPK3 activates STAT1/127488928 [STAT1], TP53, ESR1 and THRB by phosphorylation.
  MAPK1/MAPK3 activates ATP1A2 group (ATP1A2, ATP1A1, ATP1A3, ATP1A4, ATP1B1, ATP1B3, ATP1B2, ATP1B4, FXYD2, 127482585 [FXYD2]).
  PLCB1 group activates D-myo-Inositol 1,4,5-trisphosphate and Diacylglycerol.
  Diacylglycerol activates PRKCA/PRKCB/PRKCG.
  PRKCA/PRKCB/PRKCG indirectly activates MAPK1/MAPK3.
  PRKCA/PRKCB/PRKCG activates SLC9A1 by phosphorylation.
  3',5'-Cyclic AMP activates PRKACA/PRKACB.
  PRKACA/PRKACB activates MAP2K1/127489461 [MAP2K1].
  The complex of NCOR1 + SIN3A + HDAC1/HDAC2/HDAC3 binds the complex of THRA/THRB + RXRB.
  Triiodothyronine binds THRA/THRB.
  Thyroxine activates the complex of ITGB3 + ITGAV.
  Calcium cation activates PRKCA/PRKCB/PRKCG.
  The complex of KAT2B/KAT2A/100353065 [PCAF] + NCOA1/NCOA2/NCOA3 + CREBBP/EP300 binds the complex of THRA/THRB + RXRB.
  The complex of MED4 group (MED4, MED14, MED17, MED24, MED27, MED30) + MED1 + MED4 group binds the complex of THRA/THRB + RXRB.
  Triiodothyronine activates the complex of ITGB3 + ITGAV.
  The complex of ITGB3 + ITGAV activates SRC.
  SRC activates PIK3CA group (PIK3CA, PIK3CB, PIK3CD, PIK3R3, PIK3R1) by phosphorylation.
  PIK3CA group indirectly activates ATP1A2 group.
  PIK3CA group activates Phosphatidylinositol-3,4,5-trisphosphate.
  PIK3CA group activates THRA.
  PIK3CA group indirectly induces expression of RCAN2 and HIF1A.
  Phosphatidylinositol-3,4,5-trisphosphate activates AKT2/AKT3/AKT1.
  AKT2/AKT3/AKT1 activates MDM2, TBC1D4 and PFKFB2 by phosphorylation.
  AKT2/AKT3/AKT1 inhibits GSK3B, TSC2, BAD, FOXO1 and CASP9 by phosphorylation.
  TSC2 inhibits RHEB.
  RHEB activates MTOR.
  GSK3B inhibits CTNNB1 by phosphorylation.
  MDM2 inhibits TP53.
  HIF1A induces expression of SLC2A1 and PFKP/PFKM/PFKL.
  THRB induces expression of GATA4, RCAN1, HIF1A, MYC, MYH7/MYH6, ATP2A1/ATP2A2/ATP2A3, PLN, WNT4 and CTNNB1.
  Triiodothyronine binds THRB and THRA.
  THRB activates PIK3CA group.
  PDPK1 activates AKT2/AKT3/AKT1.
  THRA induces expression of MYH7/MYH6, ATP2A1/ATP2A2/ATP2A3, PLN, WNT4, CTNNB1, NOTCH1 group (NOTCH1, NOTCH2, NOTCH3, NOTCH4, 127488906 [NOTCH4]) and BMP4.
  Thyroxine binds THRA.
  THRA activates ACTB/100008822 [ACTB_G1]/100341037 [ACTB_G1].

[Genes]
  WNT4 (100303773): Wnt family member 4 [K00408]
  PFKP (100009526): phosphofructokinase, platelet [K00850; EC 2.7.1.11]
  PFKM (100345647): phosphofructokinase, muscle [K00850; EC 2.7.1.11]
  PFKL (103347367): ATP-dependent 6-phosphofructokinase, liver type [K00850; EC 2.7.1.11]
  PIK3CA (100337822): phosphatidylinositol-4,5-bisphosphate 3-kinase catalytic subunit alpha [K00922; EC 2.7.1.153]
  PIK3CB (100345181): phosphatidylinositol-4,5-bisphosphate 3-kinase catalytic subunit beta [K00922; EC 2.7.1.153]
  PIK3CD (100348663): phosphatidylinositol-4,5-bisphosphate 3-kinase catalytic subunit delta [K00922; EC 2.7.1.153]
  PLCG1 (100349958): phospholipase [K01116; EC 3.1.4.11]
  FXYD2 (103349229): sodium/potassium-transporting ATPase subunit gamma [K01538]
  127482585: sodium/potassium-transporting ATPase subunit gamma (FXYD domain-containing ion transport regulator 2) [K01538]
  ATP1A2 (100008756): sodium/potassium-transporting ATPase subunit alpha-2 [K01539; EC 7.2.2.13]
  ATP1A1 (100302415): ATPase Na+/K+ transporting subunit alpha 1 [K01539; EC 7.2.2.13]
  ATP1A3 (100349382): ATPase Na+/K+ transporting subunit alpha 3 [K01539; EC 7.2.2.13]
  ATP1A4 (100358269): ATPase Na+/K+ transporting subunit alpha 4 [K01539; EC 7.2.2.13]
  ATP1B1 (100008749): ATPase Na+/K+ transporting subunit beta 1 [K01540]
  ATP1B3 (100008788): ATPase Na+/K+ transporting subunit beta 3 [K01540]
  ATP1B2 (100009577): ATPase Na+/K+ transporting subunit beta 2 [K01540]
  ATP1B4 (100350113): ATPase Na+/K+ transporting family member beta 4 [K01540]
  DIO1 (100101570): type I iodothyronine deiodinase [K01562; EC 1.21.99.4]
  CTNNB1 (100125985): catenin beta 1 [K02105]
  BAD (100358587): BCL2 associated agonist of cell death [K02158]
  NOTCH1 (127482719): Notch 1 [K02599]
  PIK3R3 (100345250): phosphatidylinositol 3-kinase regulatory subunit gamma [K02649]
  PIK3R1 (100357841): phosphoinositide-3-kinase regulatory subunit 1 [K02649]
  PRKCA (100037720): protein kinase [K02677; EC 2.7.11.13]
  HRAS (127486605): GTPase HRas isoform X1 [K02833]
  GSK3B (100348842): glycogen synthase kinase 3 beta [K03083; EC 2.7.11.26]
  PRKACA (100008815): protein kinase cAMP-activated catalytic subunit alpha [K04345; EC 2.7.11.11]
  PRKACB (100342212): protein kinase cAMP-activated catalytic subunit beta [K04345; EC 2.7.11.11]
  RAF1 (100347407): Raf-1 proto-oncogene, serine/threonine kinase [K04366; EC 2.7.11.1]
  MAP2K1 (100009316): mitogen-activated protein kinase kinase 1 [K04368; EC 2.7.12.2]
  127489461: LOW QUALITY PROTEIN: dual specificity mitogen-activated protein kinase kinase 1-like [K04368; EC 2.7.12.2]
  MAPK1 (100347345): mitogen-activated protein kinase 1 [K04371; EC 2.7.11.24]
  MAPK3 (100348561): mitogen-activated protein kinase 3 [K04371; EC 2.7.11.24]
  MYC (100327265): v-myc avian myelocytomatosis viral oncogene homolog [K04377]
  CASP9 (100101592): caspase 9 [K04399; EC 3.4.22.62]
  TP53 (100009292): tumor protein p53 [K04451]
  AKT2 (100342852): AKT serine/threonine kinase 2 [K04456; EC 2.7.11.1]
  AKT3 (100353706): AKT serine/threonine kinase 3 [K04456; EC 2.7.11.1]
  AKT1 (127486116): RAC-alpha serine/threonine-protein kinase isoform X1 [K04456; EC 2.7.11.1]
  CREBBP (100340619): CREB binding protein [K04498; EC 2.3.1.48]
  EP300 (100354135): E1A binding protein p300 [K04498; EC 2.3.1.48]
  NCOR1 (100354310): nuclear receptor co-repressor 1 [K04650]
  BMP4 (100009569): bone morphogenetic protein 4 [K04662]
  THRA (100303772): thyroid hormone receptor, alpha [K05547]
  100008822: actin beta/gamma 1 [K05692]
  ACTB (100009272): actin beta [K05692]
  100341037: actin beta/gamma 1 [K05692]
  SRC (100341599): SRC proto-oncogene, non-receptor tyrosine kinase [K05704; EC 2.7.10.2]
  SLC9A1 (100009586): solute carrier family 9 member A1 [K05742]
  PLN (100009299): phospholamban [K05852]
  ATP2A1 (100037716): ATPase sarcoplasmic/endoplasmic reticulum Ca2+ transporting 1 [K05853; EC 7.2.2.10]
  ATP2A2 (100038308): ATPase sarcoplasmic/endoplasmic reticulum Ca2+ transporting 2 [K05853; EC 7.2.2.10]
  ATP2A3 (100354976): ATPase sarcoplasmic/endoplasmic reticulum Ca2+ transporting 3 [K05853; EC 7.2.2.10]
  PLCD4 (100347485): phospholipase [K05857; EC 3.1.4.11]
  PLCD3 (100352032): phospholipase [K05857; EC 3.1.4.11]
  PLCD1 (103347252): phospholipase [K05857; EC 3.1.4.11]
  PLCB1 (100341512): phospholipase [K05858; EC 3.1.4.11]
  PLCB2 (100348672): phospholipase [K05858; EC 3.1.4.11]
  PLCB4 (100350395): phospholipase [K05858; EC 3.1.4.11]
  PLCB3 (103347536): 1-phosphatidylinositol 4,5-bisphosphate phosphodiesterase beta-3 [K05858; EC 3.1.4.11]
  PLCG2 (100340139): phospholipase [K05859; EC 3.1.4.11]
  PLCE1 (100344504): phospholipase [K05860; EC 3.1.4.11]
  PLCZ1 (100359131): phospholipase [K05861; EC 3.1.4.11]
  KAT2B (100346295): lysine acetyltransferase 2B [K06062; EC 2.3.1.48]
  KAT2A (100347774): lysine acetyltransferase 2A [K06062; EC 2.3.1.48]
  100353065: histone acetyltransferase KAT2B-like [K06062; EC 2.3.1.48]
  HDAC1 (100355156): histone deacetylase 1 [K06067; EC 3.5.1.98]
  HDAC2 (127482567): histone deacetylase 2 isoform X1 [K06067; EC 3.5.1.98]
  PDPK1 (100347954): 3-phosphoinositide dependent protein kinase 1 [K06276; EC 2.7.11.1]
  ITGAV (100008956): integrin subunit alpha V [K06487]
  ITGB3 (100008735): integrin subunit beta 3 [K06493]
  MDM2 (100340389): MDM2 proto-oncogene [K06643; EC 2.3.2.27]
  FOXO1 (100358471): forkhead box O1 [K07201]
  MTOR (100356164): mechanistic target of rapamycin [K07203; EC 2.7.11.1]
  TSC2 (100351640): tuberous sclerosis 2 [K07207]
  RHEB (100348492): Ras homolog enriched in brain [K07208]
  SLC2A1 (100125988): solute carrier family 2 member 1 [K07299]
  DIO3 (100357267): thyroxine 5-deiodinase [K07754; EC 1.21.99.3]
  KRAS (100347487): KRAS proto-oncogene, GTPase [K07827]
  127489236: GTPase KRas-like [K07827]
  NRAS (100344241): neuroblastoma RAS viral oncogene homolog [K07828]
  SLC16A10 (100101617): MFS transporter, MCT family, solute carrier family 16 (monocarboxylic acid transporters), member 10 [K08187]
  SLC16A2 (100144343): MFS transporter, MCT family, solute carrier family 16 (monocarboxylic acid transporters), member 2 [K08231]
  HIF1A (100009579): hypoxia inducible factor 1 alpha subunit [K08268]
  THRB (100303763): thyroid hormone receptor beta [K08362]
  RXRB (100354287): retinoic acid receptor RXR-beta isoform X2 [K08525]
  ESR1 (100351261): estrogen receptor isoform X1 [K08550]
  SLCO1C1 (100144344): solute carrier organic anion transporter family, member 1C [K08747]
  NCOA1 (100341249): nuclear receptor coactivator 1 isoform X1 [K09101; EC 2.3.1.48]
  GATA4 (100008858): GATA binding protein 4 [K09183]
  STAT1 (100343893): signal transducer and activator of transcription 1 [K11220]
  127488928: signal transducer and activator of transcription 1-alpha/beta [K11220]
  NCOA2 (100348055): nuclear receptor coactivator 2 [K11255]
  NCOA3 (100356750): nuclear receptor coactivator 3 isoform X1 [K11256; EC 2.3.1.48]
  HDAC3 (100354595): histone deacetylase 3 [K11404; EC 3.5.1.98]
  SIN3A (100345380): paired amphipathic helix protein Sin3a [K11644]
  MED17 (100351468): mediator of RNA polymerase II transcription subunit 17 [K15133]
  MED30 (100350731): mediator of RNA polymerase II transcription subunit 30 [K15143]
  MED1 (100354064): mediator of RNA polymerase II transcription subunit 1 [K15144]
  MED4 (100356918): mediator of RNA polymerase II transcription subunit 4 [K15146]
  MED14 (100342579): mediator of RNA polymerase II transcription subunit 14 [K15156]
  MED24 (100357423): mediator of RNA polymerase II transcription subunit 24 [K15167]
  MED27 (100357013): mediator of RNA polymerase II transcription subunit 27 [K15170]
  MYH7 (100101566): myosin-7 [K17751]
  MYH6 (100125987): myosin-6 [K17751]
  RCAN1 (100339855): calcipressin-1 isoform X2 [K17901]
  TBC1D4 (100348990): TBC1 domain family member 4 isoform X2 [K17902]
  RCAN2 (100343905): calcipressin-2 [K17903]
  DIO2 (100354221): type II iodothyronine deiodinase [K17904; EC 1.21.99.4]
  PFKFB2 (100344174): 6-phosphofructo-2-kinase/fructose-2,6-biphosphatase 2 [K19029; EC 2.7.1.105, 3.1.3.46]
  PRKCB (100037719): protein kinase [K19662; EC 2.7.11.13]
  PRKCG (100009102): protein kinase [K19663; EC 2.7.11.13]
  NOTCH2 (100343819): notch 2 [K20994]
  NOTCH3 (100352722): notch 3 [K20995]
  NOTCH4 (100343400): notch 4 [K20996]
  127488906: Notch 4 [K20996]
